Organism: Salix purpurea
Source: PlantRegMap
Method: promoter motif matches that lie in conserved elements or pass the FunTFBS conservation filter

Targets with a functional binding site (FunTFBS) (19):
SapurV1A.1396s0040, SapurV1A.0575s0050, SapurV1A.0525s0100, SapurV1A.0055s0180, SapurV1A.1293s0050, SapurV1A.0112s0150, SapurV1A.0382s0040, SapurV1A.1545s0070, SapurV1A.0008s1080, SapurV1A.0035s0400, SapurV1A.0007s0650, SapurV1A.2447s0020, SapurV1A.0117s0270, SapurV1A.0595s0090, SapurV1A.0095s0410, SapurV1A.0968s0040, SapurV1A.1361s0080, SapurV1A.0379s0030, SapurV1A.0085s0320

Targets with a motif in a conserved element (130):
SapurV1A.2754s0020, SapurV1A.0065s0690, SapurV1A.1365s0120, SapurV1A.0202s0410, SapurV1A.0629s0240, SapurV1A.0869s0010, SapurV1A.0168s0280, SapurV1A.1011s0040, SapurV1A.0052s0210, SapurV1A.1494s0020, SapurV1A.0010s0080, SapurV1A.0180s0480, SapurV1A.0173s0240, SapurV1A.0014s0350, SapurV1A.0200s0230, SapurV1A.0889s0040, SapurV1A.1290s0020, SapurV1A.0751s0070, SapurV1A.0500s0300, SapurV1A.2441s0010, SapurV1A.0094s0100, SapurV1A.2009s0010, SapurV1A.0710s0190, SapurV1A.0561s0220, SapurV1A.0001s1550,
SapurV1A.0089s0200, SapurV1A.0605s0020, SapurV1A.0392s0260, SapurV1A.0613s0060, SapurV1A.0317s0060, SapurV1A.1582s0060, SapurV1A.0002s0660, SapurV1A.0069s0270, SapurV1A.0611s0170, SapurV1A.0153s0530, SapurV1A.1784s0040, SapurV1A.0289s0290, SapurV1A.0867s0170, SapurV1A.0614s0090, SapurV1A.0019s0280, SapurV1A.0152s0070, SapurV1A.0162s0190, SapurV1A.0794s0040, SapurV1A.0074s0150, SapurV1A.0005s0440, SapurV1A.0150s0330, SapurV1A.0673s0110, SapurV1A.0542s0220, SapurV1A.1218s0130, SapurV1A.1496s0030,
SapurV1A.0125s0130, SapurV1A.0121s0040, SapurV1A.0140s0200, SapurV1A.0570s0070, SapurV1A.0663s0110, SapurV1A.0013s0240, SapurV1A.0494s0090, SapurV1A.0014s0950, SapurV1A.1233s0100, SapurV1A.1286s0020, SapurV1A.0191s0180, SapurV1A.3517s0020, SapurV1A.0911s0030, SapurV1A.1325s0010, SapurV1A.0756s0010, SapurV1A.3517s0030, SapurV1A.0138s0060, SapurV1A.2619s0010, SapurV1A.0147s0130, SapurV1A.0043s0200, SapurV1A.0266s0390, SapurV1A.0147s0490, SapurV1A.1531s0020, SapurV1A.1895s0020, SapurV1A.0094s0370,
SapurV1A.0209s0230, SapurV1A.0122s0440, SapurV1A.1022s0120, SapurV1A.0092s0380, SapurV1A.2059s0010, SapurV1A.2009s0030, SapurV1A.0374s0110, SapurV1A.0043s0120, SapurV1A.0390s0060, SapurV1A.2631s0030, SapurV1A.0255s0090, SapurV1A.0751s0020, SapurV1A.0882s0080, SapurV1A.0003s0520, SapurV1A.0063s0080, SapurV1A.1151s0030, SapurV1A.3539s0010, SapurV1A.0317s0040, SapurV1A.0772s0050, SapurV1A.0515s0110, SapurV1A.0061s0520, SapurV1A.0344s0200, SapurV1A.0985s0170, SapurV1A.0329s0160, SapurV1A.2056s0010,
SapurV1A.0004s0600, SapurV1A.0716s0010, SapurV1A.0081s0590, SapurV1A.0150s0160, SapurV1A.0007s0180, SapurV1A.1569s0020, SapurV1A.0817s0080, SapurV1A.0075s0060, SapurV1A.0024s0750, SapurV1A.0169s0080, SapurV1A.0010s0120, SapurV1A.0301s0010, SapurV1A.0063s0070, SapurV1A.0706s0030, SapurV1A.0427s0030, SapurV1A.1170s0090, SapurV1A.0910s0070, SapurV1A.1389s0050, SapurV1A.0344s0360, SapurV1A.2268s0020, SapurV1A.2418s0010, SapurV1A.0060s0340, SapurV1A.1895s0010, SapurV1A.0531s0010, SapurV1A.0107s0080,
SapurV1A.0067s0420, SapurV1A.0559s0340, SapurV1A.0234s0200, SapurV1A.1533s0040, SapurV1A.0449s0060

Regulon: SapurV1A.3101s0030 targets
